Pathway: Starch and sucrose metabolism - Australozyma saopauloensis
KEGG pathway asau00500
Organism: Australozyma saopauloensis (Eukaryotes > Fungi > Ascomycetes > Pichiomycetes)
Derived from the reference map by orthology, which does not show that the pathway is active here.
Class: Metabolism > Carbohydrate metabolism

## Glycogen biosynthesis, glucose-1P => glycogen/starch (module M00854, complete in this genome)
Step 1: D-Glucose 1-phosphate => UDP-glucose. UTP + D-Glucose 1-phosphate <=> Diphosphate + UDP-glucose (R00289, EC 2.7.7.9). Catalysed by UTP--glucose-1-phosphate uridylyltransferase: UGP1 (88175896).
Step 2: UDP-glucose => Amylose. UDP-glucose + Amylose <=> UDP + Amylose (R00292, EC 2.4.1.11). Catalysed by glycogen synthase: GSY1 (88174920); glycogenin: PUMCH_002229 (88173294), GLG2 (88176136).
Step 3: From the substrate of step 1: D-Glucose 1-phosphate => ADP-glucose. Reaction R00948. No gene is listed for this step.
Step 4: ADP-glucose => Amylose. Reaction R02421. No gene is listed for this step.
Step 5: Amylose <=> Starch (R02110, EC 2.4.1.18). Catalysed by 1,4-alpha-glucan branching enzyme: GLC3 (88172302).

## Glycogen degradation, glycogen => glucose-6P (module M00855, complete in this genome)
Step 1: Starch => D-Glucose 1-phosphate. Starch + Orthophosphate <=> Amylose + D-Glucose 1-phosphate (R02111, EC 2.4.1.1). Catalysed by glycogen phosphorylase: GPH1 (88172410); glycogen debranching enzyme: GDB1 (88175381).
Step 2: D-Glucose 1-phosphate <=> D-Glucose 6-phosphate (R08639, EC 5.4.2.2). Catalysed by phosphoglucomutase: PGM2 (88173777), PUMCH_003869 (88174932).

## Further reactions
  D-Glucose => D-Glucose 6-phosphate. ATP + D-Glucose <=> ADP + D-Glucose 6-phosphate (R00299, EC 2.7.1.1). Catalysed by hexokinase: HXK2 (88172340), GLK1 (88172565), HXK1 (88174984).
  alpha,alpha-Trehalose => D-Glucose. alpha,alpha-Trehalose + H2O <=> 2 D-Glucose (R00010, EC 3.2.1.28). Catalysed by alpha,alpha-trehalase: NTH1 (88172994); alpha,alpha-trehalase: ATC1 (88172270), PUMCH_003233 (88174297).
  D-Glucose 6-phosphate <=> D-Fructose 6-phosphate (R00771, EC 5.3.1.9). Catalysed by glucose-6-phosphate isomerase: PGI1 (88173384).
  UDP-glucose + D-Glucose 6-phosphate => alpha,alpha'-Trehalose 6-phosphate. UDP-glucose + alpha-D-Glucose 6-phosphate <=> UDP + alpha,alpha'-Trehalose 6-phosphate (R02737, EC 2.4.1.15). Catalysed by trehalose 6-phosphate synthase/phosphatase: TPS2 (88174383).
  alpha,alpha'-Trehalose 6-phosphate => alpha,alpha-Trehalose. alpha,alpha'-Trehalose 6-phosphate + H2O <=> alpha,alpha-Trehalose + Orthophosphate (R02778, EC 3.1.3.12). Catalysed by trehalose 6-phosphate synthase/phosphatase: TPS2.
  Cellobiose => D-Glucose. Cellobiose + H2O <=> 2 D-Glucose (R00306, EC 3.2.1.21). Catalysed by beta-glucosidase: BGL22 (88171441).
  Cellodextrin => Cellobiose + D-Glucose. Cellodextrin + (n-2) H2O <=> (n-2) D-Glucose + Cellobiose (R02887, EC 3.2.1.21). Catalysed by beta-glucosidase: BGL22.
  Starch => D-Glucose. Starch + H2O <=> D-Glucose + Starch (R01790, EC 3.2.1.3). Catalysed by glucoamylase: SGA1 (88175873).
  Maltose => D-Glucose. Maltose + H2O <=> 2 D-Glucose (R00028, EC 3.2.1.20). Catalysed by alpha-glucosidase: MAL2 (88175853).
  Dextrin => D-Glucose. Dextrin + H2O <=> D-Glucose + Dextrin (R01791, EC 3.2.1.10, 3.2.1.3). Catalysed by glucoamylase: SGA1; oligo-1,6-glucosidase: PUMCH_002369 (88173434).
  Sucrose => D-Glucose + D-Fructose. Sucrose + H2O <=> D-Fructose + D-Glucose (R00801, EC 3.2.1.10, 3.2.1.20). Catalysed by oligo-1,6-glucosidase: PUMCH_002369; alpha-glucosidase: MAL2.
  D-Fructose => D-Fructose 6-phosphate. ATP + D-Fructose <=> ADP + D-Fructose 6-phosphate (R00760, EC 2.7.1.1). Catalysed by hexokinase: HXK2, GLK1, HXK1.
  Isomaltose => D-Glucose. Isomaltose + H2O <=> alpha-D-Glucose + D-Glucose (R01718, EC 3.2.1.10). Catalysed by oligo-1,6-glucosidase: PUMCH_002369.
  UDP-glucose => 1,3-beta-D-Glucan. UDP-glucose + 1,3-beta-D-Glucan <=> UDP + 1,3-beta-D-Glucan (R03118, EC 2.4.1.34). Catalysed by 1,3-beta-glucan synthase: GSC1 (88171513), PUMCH_003852 (88174915).
  1,3-beta-D-Glucan => D-Glucose. 1,3-beta-D-Glucan + H2O <=> D-Glucose + 1,3-beta-D-Glucan (R00308, EC 3.2.1.58). Catalysed by glucan 1,3-beta-glucosidase: XOG1 (88172212), EXG2 (88173128), PUMCH_003231 (88174295).
  beta-D-Glucoside => D-Glucose. beta-D-Glucoside + H2O <=> D-Glucose + ROH (R03527, EC 3.2.1.21). Catalysed by beta-glucosidase: BGL22.

## Other genes on the map
  TPS3 (88174892): trehalose 6-phosphate synthase complex regulatory subunit [K22337]

## Modules complete in this genome
  Glycogen degradation, glycogen => glucose-6P (M00855)
  Glycogen biosynthesis, glucose-1P => glycogen/starch (M00854)
